DTTP biosynthesis in Paenilisteria riparia FSL S10-1204

Class: Pyrimidine metabolism. Proteins placed by automatic annotation (unreviewed entries).

Member: thymidylate synthase (EC 2.1.1.45). Genes: thyA (PRIP_11619, W7DET9)
  dUMP + (6R)-5,10-methylene-5,6,7,8-tetrahydrofolate = 7,8-dihydrofolate + dTMP [RHEA:12104]
